Organism: [Clostridium] symbiosum WAL-14163. Proteins placed by automatic annotation (unreviewed entries).

Sub-pathway: isopentenyl diphosphate from 1-deoxy-D-xylulose 5-phosphate
Step 1 of 6: 1-deoxy-D-xylulose-5-phosphate reductoisomerase (EC 1.1.1.267). Genes: dxr (HMPREF9474_01339, E7GK94)
  2-C-methyl-D-erythritol 4-phosphate + NADP(+) = 1-deoxy-D-xylulose 5-phosphate + NADPH + H(+) [RHEA:13717]
Step 2 of 6: 2-C-methyl-D-erythritol 4-phosphate cytidylyltransferase (EC 2.7.7.60). Genes: ispD (HMPREF9474_03469, E7GRC4)
  2-C-methyl-D-erythritol 4-phosphate + CTP + H(+) = 4-CDP-2-C-methyl-D-erythritol + diphosphate [RHEA:13429]
Step 3 of 6: 4-(cytidine 5'-diphospho)-2-C-methyl-D-erythritol kinase (EC 2.7.1.148). Genes: ispE (HMPREF9474_00269, E7GH76)
  4-CDP-2-C-methyl-D-erythritol + ATP = 4-CDP-2-C-methyl-D-erythritol 2-phosphate + ADP + H(+) [RHEA:18437]
Step 4 of 6: 2-C-methyl-D-erythritol 2,4-cyclodiphosphate synthase (EC 4.6.1.12). Genes: ispF (HMPREF9474_01058, E7GJG5)
  4-CDP-2-C-methyl-D-erythritol 2-phosphate = 2-C-methyl-D-erythritol 2,4-cyclic diphosphate + CMP [RHEA:23864]
Step 5 of 6: (E)-4-hydroxy-3-methylbut-2-enyl-diphosphate synthase (flavodoxin) (EC 1.17.7.3). Genes: ispG (HMPREF9474_01337, E7GK92)
  (2E)-4-hydroxy-3-methylbut-2-enyl diphosphate + oxidized [flavodoxin] + H2O + 2 H(+) = 2-C-methyl-D-erythritol 2,4-cyclic diphosphate + reduced [flavodoxin] [RHEA:43604]
Step 6 of 6: 4-hydroxy-3-methylbut-2-enyl diphosphate reductase (EC 1.17.7.4). Genes: ispH (HMPREF9474_01810, E7GLL5)
  dimethylallyl diphosphate + 2 oxidized [2Fe-2S]-[ferredoxin] + H2O = (2E)-4-hydroxy-3-methylbut-2-enyl diphosphate + 2 reduced [2Fe-2S]-[ferredoxin] + 2 H(+) [RHEA:24825]
  isopentenyl diphosphate + 2 oxidized [2Fe-2S]-[ferredoxin] + H2O = (2E)-4-hydroxy-3-methylbut-2-enyl diphosphate + 2 reduced [2Fe-2S]-[ferredoxin] + 2 H(+) [RHEA:24488]

Pathway: isopentenyl diphosphate biosynthesis via DXP pathway (isoprenoid biosynthesis) in [Clostridium] symbiosum WAL-14163.
